Organism: Eucalyptus grandis
Source: MapMan bin assignment (PLAZA 5.0)

Genes assigned to this bin (1):
- LOC104419181 (isochorismate synthase, chloroplastic)

MapMan bin: Coenzyme metabolism > phylloquinone biosynthesis > isochorismate synthase (ICS)
Identifier: 7.14.2
Parent bin: Coenzyme metabolism > phylloquinone biosynthesis
